MicroRNAs in cancer - Cervus canadensis (wapiti)
KEGG pathway ccad05206
Organism: Cervus canadensis (wapiti) (Eukaryotes > Animals > Mammals > Artiodactyla)
The steps and any description are KEGG's general ones. This genome's genes are matched to them by orthology.
Class: Human Diseases > Cancer: overview

[Genes]
- WNT3A (122439332): protein Wnt-3a [K00312]
- WNT3 (122440141): proto-oncogene Wnt-3 [K00312]
- HMOX1 (122423719): heme oxygenase 1 [K00510; EC 1.14.14.18]
- DNMT1 (122440439): DNA (cytosine-5)-methyltransferase 1 isoform X1 [K00558; EC 2.1.1.37]
- PIK3CA (122444906): phosphatidylinositol 4,5-bisphosphate 3-kinase catalytic subunit alpha isoform [K00922; EC 2.7.1.153]
- 122445271: phosphatidylinositol 4 [K00922; EC 2.7.1.153]
- PIK3CD (122451688): phosphatidylinositol 4,5-bisphosphate 3-kinase catalytic subunit delta isoform isoform X1 [K00922; EC 2.7.1.153]
- PTEN (122446193): phosphatidylinositol 3,4,5-trisphosphate 3-phosphatase and dual-specificity protein phosphatase PTEN isoform X1 [K01110; EC 3.1.3.16, 3.1.3.48, 3.1.3.67]
- PLCG1 (122448704): 1-phosphatidylinositol 4,5-bisphosphate phosphodiesterase gamma-1 [K01116; EC 3.1.4.11]
- PLAU (122446374): urokinase-type plasminogen activator [K01348; EC 3.4.21.73]
- MMP9 (122448603): matrix metalloproteinase-9 [K01403; EC 3.4.24.35]
- GLS (122426278): glutaminase kidney isoform, mitochondrial isoform X1 [K01425; EC 3.5.1.2]
- GLS2 (122427523): glutaminase liver isoform, mitochondrial isoform X1 [K01425; EC 3.5.1.2]
- APC2 (122439955): adenomatous polyposis coli protein 2 isoform X1 [K02085]
- APC (122442941): adenomatous polyposis coli protein isoform X1 [K02085]
- CDK6 (122438094): cyclin-dependent kinase 6 [K02091; EC 2.7.11.22]
- BCL2 (122425862): apoptosis regulator Bcl-2 isoform X1 [K02161]
- CASP3 (122432443): caspase-3 isoform X1 [K02187; EC 3.4.22.56]
- FZD3 (122453133): frizzled-3 isoform X1 [K02329]
- MCL1 (122434328): induced myeloid leukemia cell differentiation protein Mcl-1 [K02539]
- NFKB1 (122422050): nuclear factor NF-kappa-B p105 subunit isoform X1 [K02580]
- NOTCH1 (122442330): neurogenic locus notch homolog protein 1 [K02599]
- PIK3R3 (122437038): phosphatidylinositol 3-kinase regulatory subunit gamma isoform X1 [K02649]
- PIK3R2 (122440740): LOW QUALITY PROTEIN: phosphatidylinositol 3-kinase regulatory subunit beta [K02649]
- PIK3R1 (122454626): phosphatidylinositol 3-kinase regulatory subunit alpha isoform X1 [K02649]
- PRKCA (122424748): protein kinase C alpha type isoform X1 [K02677; EC 2.7.11.13]
- HRAS (122430591): GTPase HRas isoform X1 [K02833]
- SOS1 (122441591): son of sevenless homolog 1 isoform X1 [K03099]
- SOS2 (122443464): son of sevenless homolog 2 isoform X1 [K03099]
- PDGFA (122433132): platelet-derived growth factor subunit A isoform X1 [K04359]
- EGFR (122424243): epidermal growth factor receptor [K04361; EC 2.7.10.1]
- PDGFRA (122427991): platelet-derived growth factor receptor alpha isoform X1 [K04363; EC 2.7.10.1]
- GRB2 (122436698): growth factor receptor-bound protein 2 [K04364]
- RAF1 (122425059): RAF proto-oncogene serine/threonine-protein kinase isoform X1 [K04366; EC 2.7.11.1]
- MAP2K1 (122443062): dual specificity mitogen-activated protein kinase kinase 1 isoform X1 [K04368; EC 2.7.12.2]
- 122440231: dual specificity mitogen-activated protein kinase kinase 2-like [K04369; EC 2.7.12.2]
- 122440910: dual specificity mitogen-activated protein kinase kinase 2-like [K04369; EC 2.7.12.2]
- 122446062: LOW QUALITY PROTEIN: dual specificity mitogen-activated protein kinase kinase 2-like [K04369; EC 2.7.12.2]
- MAPK3 (122433033): mitogen-activated protein kinase 3 [K04371; EC 2.7.11.24]
- 122447261: mitogen-activated protein kinase 1-like [K04371; EC 2.7.11.24]
- MAPK1 (122455309): mitogen-activated protein kinase 1 [K04371; EC 2.7.11.24]
- MYC (122451212): myc proto-oncogene protein [K04377]
- STMN1 (122426475): stathmin [K04381]
- 122436945: stathmin-like [K04381]
- 122448336: stathmin-like [K04381]
- 122454160: stathmin-like [K04381]
- CRK (122447839): adapter molecule crk isoform X1 [K04438]
- CRKL (122455174): crk-like protein [K04438]
- RPS6KA5 (122443960): ribosomal protein S6 kinase alpha-5 isoform X1 [K04445; EC 2.7.11.1]
- TP53 (122445826): cellular tumor antigen P53 [K04451]
- MAPK7 (122444207): mitogen-activated protein kinase 7 isoform X1 [K04464; EC 2.7.11.24]
- EP300 (122423237): histone acetyltransferase p300 isoform X1 [K04498; EC 2.3.1.48]
- CREBBP (122432734): CREB-binding protein [K04498; EC 2.3.1.48]
- CCND1 (122430666): G1/S-specific cyclin-D1 isoform X1 [K04503]
- RHOA (122424963): transforming protein RhoA [K04513]
- ROCK1 (122425883): rho-associated protein kinase 1 isoform X1 [K04514; EC 2.7.11.39]
- BMPR2 (122426765): bone morphogenetic protein receptor type-2 [K04671; EC 2.7.11.30]
- STAT3 (122441604): signal transducer and activator of transcription 3 isoform X1 [K04692]
- SOCS1 (122433390): suppressor of cytokine signaling 1 [K04694]
- PIM1 (122429846): serine/threonine-protein kinase pim-1 [K04702; EC 2.7.11.1]
- ATM (122450584): serine-protein kinase ATM isoform X1 [K04728; EC 2.7.11.1]
- ERBB3 (122427060): receptor tyrosine-protein kinase ErbB-3 [K05084; EC 2.7.10.1]
- PDGFRB (122439706): platelet-derived growth factor receptor beta isoform X1 [K05089; EC 2.7.10.1]
- FGFR3 (122428025): fibroblast growth factor receptor 3 isoform X1 [K05094; EC 2.7.10.1]
- 122442295: LOW QUALITY PROTEIN: fibroblast growth factor receptor 3-like [K05094; EC 2.7.10.1]
- MET (122438342): hepatocyte growth factor receptor isoform X1 [K05099; EC 2.7.10.1]
- VEGFA (122429439): vascular endothelial growth factor A isoform X1 [K05448]
- EFNA1 (122432667): ephrin-A1 [K05462]
- EFNA3 (122432713): ephrin-A3 isoform X1 [K05462]
- EFNA4 (122432722): ephrin-A4 isoform X1 [K05462]
- EFNA5 (122439478): ephrin-A5 isoform X1 [K05462]
- EFNA2 (122439964): ephrin-A2 [K05462]
- ABCB1 (122438220): ATP-dependent translocase ABCB1 isoform X1 [K05658; EC 7.6.2.2]
- 122438222: ATP-dependent translocase ABCB1-like [K05658; EC 7.6.2.2]
- ABCC1 (122432785): multidrug resistance-associated protein 1 isoform X1 [K05665; EC 7.6.2.3]
- PAK4 (122420521): serine/threonine-protein kinase PAK 4 isoform X1 [K05734; EC 2.7.11.1]
- RDX (122449464): radixin isoform X1 [K05762]
- PLCG2 (122420118): 1-phosphatidylinositol 4,5-bisphosphate phosphodiesterase gamma-2 isoform X1 [K05859; EC 3.1.4.11]
- CDC25B (122448466): M-phase inducer phosphatase 2 isoform X1 [K05866; EC 3.1.3.48]
- CDC25C (122439872): M-phase inducer phosphatase 3 isoform X1 [K05867; EC 3.1.3.48]
- HDAC2 (122422660): histone deacetylase 2 [K06067; EC 3.5.1.98]
- HDAC1 (122426238): histone deacetylase 1 isoform X1 [K06067; EC 3.5.1.98]
- 122450301: LOW QUALITY PROTEIN: histone deacetylase 1-like [K06067; EC 3.5.1.98]
- TNXB (122429307): tenascin-X isoform X1 [K06252]
- TNC (122431749): tenascin isoform X1 [K06252]
- TNR (122452451): tenascin-R [K06252]
- TNN (122452499): tenascin-N isoform X1 [K06252]
- CD44 (122449581): CD44 antigen isoform X1 [K06256]
- SHC1 (122432839): SHC-transforming protein 1 isoform X1 [K06279]
- ITGA5 (122427124): integrin alpha-5 [K06484]
- ITGB3 (122439965): integrin beta-3 [K06493]
- ABL1 (122442277): tyrosine-protein kinase ABL1 isoform X1 [K06619; EC 2.7.10.2]
- E2F3 (122429389): transcription factor E2F3 isoform X1 [K06620]
- 122452871: cyclin-dependent kinase inhibitor 2A [K06621]
- CDKN1B (122423697): cyclin-dependent kinase inhibitor 1B [K06624]
- CDKN1A (122429747): cyclin-dependent kinase inhibitor 1 [K06625]
- CCNE1 (122421575): G1/S-specific cyclin-E1 isoform X1 [K06626]
- CCNE2 (122450896): G1/S-specific cyclin-E2 isoform X1 [K06626]
- 122427080: E3 ubiquitin-protein ligase Mdm2 isoform X1 [K06643; EC 2.3.2.27]
- CDC25A (122424249): M-phase inducer phosphatase 1 isoform X1 [K06645; EC 3.1.3.48]
- IRS2 (122447361): insulin receptor substrate 2 [K07187]
- MTOR (122452383): serine/threonine-protein kinase mTOR [K07203; EC 2.7.11.1]
- RPTOR (122438212): regulatory-associated protein of mTOR isoform X1 [K07204]
- IKBKB (122432633): inhibitor of nuclear factor kappa-B kinase subunit beta isoform X1 [K07209; EC 2.7.11.10]
- 122441577: cytochrome P450 1B1 [K07410; EC 1.14.14.1]
- 122448475: 1 [K07436; EC 1.14.15.16]
- VIM (122447981): vimentin [K07606]
- KRAS (122423876): GTPase KRas isoform X1 [K07827]
- 122446047: GTPase KRas [K07827]
- NRAS (122435924): GTPase NRas [K07828]
- MMP16 (122450974): matrix metalloproteinase-16 (membrane-inserted) [K07996; EC 3.4.24.-]
- EZR (122433898): ezrin [K08007]
- 122434313: LOW QUALITY PROTEIN: ezrin-like [K08007]
- DDIT4 (122446421): DNA damage-inducible transcript 4 protein [K08270]
- ST14 (122431288): suppressor of tumorigenicity 14 protein isoform X1 [K08670; EC 3.4.21.109]
- HMGA2 (122427581): high mobility group AT-hook protein 2 [K09283]
- HOXD10 (122453917): homrobox protein Hox-D10 [K09295]
- ZEB1 (122448175): zinc finger homeobox protein 1 [K09299]
- E2F2 (122426579): transcription factor E2F2 [K09389]
- RASSF1 (122425098): ras association domain-containing protein 1 isoform X1 [K09850]
- MDM4 (122452106): protein Mdm4 [K10127]
- SERPINB5 (122425801): serpin B5 [K10139]
- CCNG1 (122439596): LOW QUALITY PROTEIN: cyclin-G1 [K10145]
- TP63 (122444798): tumor protein p63 [K10149]
- CCND2 (122424006): G1/S-specific cyclin-D2 [K10151]
- TPM1 (122443521): tropomyosin alpha-1 chain isoform X1 [K10373]
- UBE2I (122433053): SUMO-conjugating enzyme UBC9 [K10577]
- BRCA1 (122441015): breast cancer type 1 susceptibility protein isoform X1 [K10605; EC 2.3.2.27]
- HDAC4 (122437315): histone deacetylase 4 [K11406; EC 3.5.1.98]
- HDAC5 (122440696): histone deacetylase 5 isoform X1 [K11406; EC 3.5.1.98]
- SIRT1 (122446493): NAD-dependent protein deacetylase sirtuin-1 isoform X1 [K11411; EC 2.3.1.286]
- EZH2 (122438829): histone-lysine N-methyltransferase EZH2 isoform X1 [K11430; EC 2.1.1.356]
- BMI1 (122448232): polycomb group RING finger protein 4 [K11459]
- DICER1 (122454786): endoribonuclease Dicer [K11592; EC 3.1.26.-]
- PTGS2 (122452326): prostaglandin G/H synthase 2 [K11987; EC 1.14.99.1]
- TRIM71 (122424644): E3 ubiquitin-protein ligase TRIM71 [K12035; EC 2.3.2.27]
- MARCKS (122422638): myristoylated alanine-rich C-kinase substrate [K12561]
- HNRNPK (122431723): heterogeneous nuclear ribonucleoprotein K isoform X1 [K12886]
- 122436634: heterogeneous nuclear ribonucleoprotein K-like [K12886]
- TGFB2 (122452400): transforming growth factor beta-2 proprotein isoform X1 [K13376]
- SLC7A1 (122447129): solute carrier family 7 (cationic amino acid transporter), member 1 [K13863]
- BAK1 (122430151): bcl-2 homologous antagonist/killer [K14021]
- SLC45A3 (122452268): solute carrier family 45, member 3 [K15379]
- IRS1 (122426865): insulin receptor substrate 1 [K16172]
- BCL2L11 (122441336): bcl-2-like protein 11 isoform X1 [K16341]
- THBS1 (122443364): thrombospondin-1 isoform X1 [K16857]
- PDCD4 (122445917): programmed cell death protein 4 [K16865]
- TIMP3 (122423888): metalloproteinase inhibitor 3 [K16866]
- SPRY2 (122447440): protein sprouty homolog 2 [K17383]
- KIF23 (122443095): kinesin-like protein KIF23 isoform X1 [K17387]
- 122430609: sororin [K17390]
- 122430610: sororin [K17390]
- IGF2BP1 (122442968): insulin-like growth factor 2 mRNA-binding protein 1 isoform X1 [K17391]
- DNMT3A (122441989): DNA (cytosine-5)-methyltransferase 3A isoform X1 [K17398; EC 2.1.1.37]
- DNMT3B (122448100): DNA (cytosine-5)-methyltransferase 3B isoform X1 [K17398; EC 2.1.1.37]
- ZFPM2 (122451237): zinc finger protein ZFPM2 [K17442]
- SHC4 (122443633): SHC-transforming protein 4 [K17449]
- E2F1 (122448331): transcription factor E2F1 [K17454]
- BMF (122443379): Bcl-2-modifying factor [K17460]
- RECK (122453060): reversion-inducing-cysteine-rich protein with kazal motifs [K17461]
- PRKCE (122441637): protein kinase C epsilon type isoform X1 [K18050; EC 2.7.11.13]
- PRKCB (122433081): protein kinase C beta type isoform X1 [K19662; EC 2.7.11.13]
- PRKCG (122420171): protein kinase C gamma type [K19663; EC 2.7.11.13]
- NOTCH2 (122435310): neurogenic locus notch homolog protein 2 isoform X1 [K20994]
- NOTCH3 (122440642): neurogenic locus notch homolog protein 3 isoform X1 [K20995]
- NOTCH4 (122429904): neurogenic locus notch homolog protein 4 [K20996]
- FSCN1 (122433145): fascin [K23551]
- ZEB2 (122453607): zinc finger homeobox protein 2 [K23560]
- SOX4 (122429492): transcription factor SOX4 (SOX group C) [K23581]
- FOXP1 (122424971): forkhead box protein P1 [K23582]
